acetaldehyde biosynthesis II

Organism: Zea mays Ki3
Source: MaizeGDB_E2P2_Ki3 E2P2 pathway table (computationally predicted pathway/genome database)

Reactions in order:
1. H+ + pyruvate => acetaldehyde + CO2 (EC 4.1.1.1; RXN-6161)
   enzyme: pyruvate decarboxylase, encoded by Zm00029ab013900, Zm00029ab308840, Zm00029ab346800, Zm00029ab351360, Zm00029ab367090, Zm00029ab394570

Genes (6): Zm00029ab013900, Zm00029ab308840, Zm00029ab346800, Zm00029ab351360, Zm00029ab367090, Zm00029ab394570

Identifier: PWY-6330
Synonyms: PDH-bypass; ligt-dark transition acetaldehyde biosynthesis
Pathway class: Acetaldehyde Biosynthesis; Phytoalexin Biosynthesis
Expected taxonomic range: Viridiplantae
Expected taxonomic range: Viridiplantae
References: PMID 19698964, 16666209, 16665586, 19538397

Summary (from the reference record of this pathway):
Acetaldehyde is one of the products that are released by plants into the atmosphere. This compound is reactive and of immense interest to atmospheric chemists, who are not able to account for large amounts of biogenic acetaldehyde [PMID 19538397]. Two models that explain the biosynthesis of acetaldehyde have been proposed. According to the model depicted here, which is related to light-dark transition, acetaldehyde is produced as a correction for imbalance in the cytosolic and mitochondrial pyruvate concentrations. This pathway premises on the hypothesis that the acetaldehyde is synthesized in the leaf itself by the action of tissue localized pyruvate decarboxylase, which is usually present in the leaf veins and petioles [PMID 19698964]. This pathway is similar to the (pyruvate dehydrogenase) PDH-bypass pathway for acetaldehyde that has been studied in the context of pollen development.
